A KEGG organism pathway
Organism: Vibrio neocaledonicus (Prokaryotes > Bacteria > other Gammaproteobacteria > Vibrio)
Genes are placed on KEGG's reference pathway by orthology. The organism may not use every step.
Only part of this genome's gene assignments is listed here.

## Reactions
- 1-Hydroxymethylnaphthalene => 1-Naphthaldehyde. 1-Hydroxymethylnaphthalene + NAD+ <=> 1-Naphthaldehyde + NADH + H+ (R06917, EC 1.1.1.1). Catalysed by S-(hydroxymethyl)glutathione dehydrogenase / alcohol dehydrogenase: D3H41_22210; acetaldehyde dehydrogenase / alcohol dehydrogenase: D3H41_11660; alcohol dehydrogenase: D3H41_25110.
- (2-Naphthyl)methanol => 2-Naphthaldehyde. (2-Naphthyl)methanol + NAD+ <=> 2-Naphthaldehyde + NADH + H+ (R06927, EC 1.1.1.1). Catalysed by S-(hydroxymethyl)glutathione dehydrogenase / alcohol dehydrogenase: D3H41_22210; acetaldehyde dehydrogenase / alcohol dehydrogenase: D3H41_11660; alcohol dehydrogenase: D3H41_25110.

The pathway described above: Naphthalene degradation - Vibrio neocaledonicus
KEGG pathway vnl00626
Class: Metabolism > Xenobiotics biodegradation and metabolism
